MapMan bin: hormone metabolism > brassinosteroid > synthesis-degradation > sterols > DWF7
Species: Eucalyptus grandis
Database: MapMan bin assignment (MapMan 3, Phytozome 201)
Identifier: 17.3.1.2.6
Parent bin: hormone metabolism > brassinosteroid > synthesis-degradation > sterols

Genes assigned to this bin (1):
- LOC104422113 (delta(7)-sterol-C5(6)-desaturase)
